Organism: Zea mays Ky21
Source: MaizeGDB_E2P2_Ky21 E2P2 pathway table (computationally predicted pathway/genome database)

Reactions in order:
1. a tetrahydrofolate + ATP + formate <=> an N10-formyltetrahydrofolate + ADP + phosphate (EC 6.3.4.3)
   enzyme: formate--tetrahydrofolate ligase, encoded by Zm00031ab327580
2. an N10-formyltetrahydrofolate + H+ <=> a 5,10-methenyltetrahydrofolate + H2O (EC 3.5.4.9)
   enzyme: methenyltetrahydrofolate cyclohydrolase, encoded by Zm00031ab102270, Zm00031ab216730, Zm00031ab368750
3. a 5,10-methenyltetrahydrofolate + NADPH <=> a 5,10-methylenetetrahydrofolate + NADP+ (EC 1.5.1.5)
   enzyme: methylenetetrahydrofolate dehydrogenase (NADP(+)), encoded by Zm00031ab102270, Zm00031ab216730, Zm00031ab368750

Genes (4): Zm00031ab327580, Zm00031ab102270, Zm00031ab216730, Zm00031ab368750

The pathway described above is: formate assimilation into 5,10-methylenetetrahydrofolate

Identifier: PWY-1722
Pathway class: C1 Compound Utilization and Assimilation
Linked pathways: an N10-formyltetrahydrofolate -> 5-aminoimidazole ribonucleotide biosynthesis I
Evidence in the reference record: computational

Summary (from the reference record of this pathway):
General Background The transfer of one-carbon units is essential in several pathways of cellular metabolism. In many of these processes, one-carbon transfers are mediated by the coenzyme tetrahydrofolate (THF). Modified derivatives of THF supply the activated one-carbon units required for the biosynthesis of purines, thymidylate, L-methionine, L-histidine, (R)-pantothenate, and formylmethionyl-tRNAfmet. Various catabolic reactions generate specific one-carbon derivatives of THF, which are then interconverted between different oxidation states. The enzymes involved are EC 6.3.4.3, formate—tetrahydrofolate ligase, EC 3.5.4.9, methenyltetrahydrofolate cyclohydrolase, and EC 1.5.1.5, methylenetetrahydrofolate dehydrogenase (NADP+). In many eukaryotes (plants excluded) these three activities are catalyzed by a single trifunctional enzyme known as the C1-THF synthase. In the yeast Saccharomyces cerevisiae it has been shown that two forms of this enzyme exist - a cytosolic enzyme, and a mitochondrial enzyme [PMID 2836393]. About this pathway in methylotrophs Methylotrophic bacteria produce very large amounts of formaldehyde, which serves as a central intermediate in biosynthesis. It has been suggested that the formaldehyde concentration in the cytoplasm of a methylotroph would rise to 100mM in less than 1 minute if formaldehyde consumption would stop [PMID 11073907]. Several different pathways for Formaldehyde Oxidation are known in bacteria, encoded by unrelated or distantly related genes. In a pathway of major importance in methylotrophs, formaldehyde is converted to formate by enzymes that utilize the "archaea-like" cofactor tetrahydromethanopterin (H4MPT) (see formaldehyde oxidation V (H4MPT pathway)). The formate is then directed to the serine cycle for biosynthesis of metabolic building blocks. This pathway is utilized in methylotrophs for the assimilation of the formate into 5,10-methylene-tetrahydrofolate, which is fed to the serine cycle [PMID 14645277]. Note that the tetrahydrofolate-based pathway shown here is a major biosynthetic pathway, while the tetrahydromethanopterin pathway is used mostly for the generation of reducing power and ATP.
